RNA processing > RNA surveillance > mRNA deadenylation-dependent decay > mRNA deadenylation > CCR4-NOT complex > scaffold component NOT1
Phyllostachys edulis, MapMan bin assignment (PLAZA 5.0)

Identifier: 16.4.2.1.2.3
Parent bin: RNA processing > RNA surveillance > mRNA deadenylation-dependent decay > mRNA deadenylation > CCR4-NOT complex

Genes assigned to this bin (6):
- PH02Gene29571
- PH02Gene41683
- PH02Gene40295
- PH02Gene02932
- PH02Gene01653
- PH02Gene29570
